Ergothioneine biosynthesis in Streptomyces afghaniensis 772

Class: Amino-acid biosynthesis. Proteins placed by automatic annotation (unreviewed entries).

Member: glutamate--cysteine ligase (EC 6.3.2.2). Genes: egtA (STAFG_6853, S4MRE3)
  L-cysteine + L-glutamate + ATP = gamma-L-glutamyl-L-cysteine + ADP + phosphate + H(+) [RHEA:13285]
Member: L-histidine N(alpha)-methyltransferase (EC 2.1.1.44). Genes: egtD (STAFG_6856, S4MKI3)
  L-histidine + 3 S-adenosyl-L-methionine = hercynine + 3 S-adenosyl-L-homocysteine + 3 H(+) [RHEA:38471]
Member: gamma-glutamyl hercynylcysteine S-oxide synthase (EC 1.14.99.50). Genes: egtB (STAFG_6854, S4M9K9)
  gamma-L-glutamyl-L-cysteine + hercynine + O2 = gamma-L-glutamyl-hercynylcysteine S-oxide + H2O [RHEA:42672]
Member: gamma-glutamyl hercynylcysteine S-oxide hydrolase (EC 3.5.1.118). Genes: egtC (STAFG_6855, S4NCY8)
  gamma-L-glutamyl-hercynylcysteine S-oxide + H2O = S-(hercyn-2-yl)-L-cysteine S-oxide + L-glutamate [RHEA:42684]
